Methylglyoxal degradation in Toxoplasma gondii ME49

Class: Secondary metabolite metabolism. Proteins placed by automatic annotation (unreviewed entries).

Sub-pathway: (R)-lactate from methylglyoxal
Step 1 of 2: lactoylglutathione lyase (EC 4.4.1.5). Genes: TGME49_248400 (A0A125YT70)
  (R)-S-lactoylglutathione = methylglyoxal + glutathione [RHEA:19069]
